A KEGG organism pathway
Organism: Penicillium rubens (Eukaryotes > Fungi > Ascomycetes > Eurotiomycetes)
The steps and any description are KEGG's general ones. This genome's genes are matched to them by orthology.

[Interactions and regulation (reference wiring, genes placed by orthology)]
N7525_004317 [MTOR] binds N7525_011357 [MLST8].
The complex of N7525_004317 [MTOR] + N7525_011357 [MLST8] inhibits the complex of N7525_000646 [ULK2] + N7525_008414 [ATG101] by phosphorylation.
N7525_006480 [PPP2C]/Pc21g20690 [PPP2C] inhibits the complex of N7525_000646 [ULK2] + N7525_008414 [ATG101] by dephosphorylation.
N7525_008464 [PIK3C3] activates 1-Phosphatidyl-D-myo-inositol by phosphorylation.
N7525_004783 [ATG3] activates N7525_002005 [GABARAP].

[Genes]
N7525_008464: uncharacterized protein [K00914; EC 2.7.1.137]
N7525_006480: uncharacterized protein [K04382; EC 3.1.3.16]
Pc21g20690: Pc21g20690 [K04382; EC 3.1.3.16]
N7525_004317: uncharacterized protein [K07203; EC 2.7.11.1]
N7525_011357: uncharacterized protein [K08266]
N7525_000646: uncharacterized protein [K08269; EC 2.7.11.1]
N7525_006368: uncharacterized protein [K08333; EC 2.7.11.1]
N7525_002005: Autophagy-related protein 8 [K08341]
N7525_004783: uncharacterized protein [K08343]
N7525_005813: uncharacterized protein [K17907]
N7525_007145: uncharacterized protein [K17908]
N7525_008414: uncharacterized protein [K19730]

Name of this pathway: Autophagy - other - Penicillium rubens
KEGG pathway pcs04136
Class: Cellular Processes > Transport and catabolism

Autophagy is a degradative pathway for the removal of cytoplasmic materials in eukaryotic cells, and is characterized by the formation of a double-membrane structure called the autophagosome, either in a housekeeping capacity or during stress and senescence. The process of autophagy could be divided into several stages: induction, vesicle nucleation, elongation and closure, and fusion and digestion. Most essential autophagic machineries are conserved throughout eukaryotes (see map04140 for animals and map04138 for fungi). This map is for other eukaryotes including plants and protists, where autophagy related genes (ATGs) play similar roles in the life cycle. However, autophagy has been relatively less studied in lower eukaryotes.
